Organism: Nocardioides iriomotensis. Proteins placed by automatic annotation (unreviewed entries).

Sub-pathway: L-glutamate 5-semialdehyde from L-glutamate
Step 1 of 2: glutamate 5-kinase (EC 2.7.2.11). Genes: proB (ETU37_09310, A0A4Q5J3K2)
  L-glutamate + ATP = L-glutamyl 5-phosphate + ADP [RHEA:14877]
Step 2 of 2: glutamate-5-semialdehyde dehydrogenase (EC 1.2.1.41). Genes: proA (ETU37_09320, A0A4Q5J132)
  L-glutamate 5-semialdehyde + phosphate + NADP(+) = L-glutamyl 5-phosphate + NADPH + H(+) [RHEA:19541]

Sub-pathway: L-proline from L-glutamate 5-semialdehyde
Step 1 of 1: pyrroline-5-carboxylate reductase (EC 1.5.1.2). Genes: proC (ETU37_02765, A0A4Q5J8K7)
  L-proline + NAD(+) = (S)-1-pyrroline-5-carboxylate + NADH + 2 H(+) [RHEA:14105]
  L-proline + NADP(+) = (S)-1-pyrroline-5-carboxylate + NADPH + 2 H(+) [RHEA:14109]

Not placed at a step:
Other members. Genes: rocD (ETU37_11045, A0A4Q5J300)

Pathway: L-proline biosynthesis (amino-acid biosynthesis) in Nocardioides iriomotensis.
